Target: A6ID14
Organism: Rattus norvegicus (translated from human by orthology)
Identifier: A6ID14

Regulation collected from pathway and interaction resources:
1. Crk (Adapter molecule crk) activates A6ID14 [DOMINO, HINT, HPRD, IntAct, Lit-BM-17, SPIKE, Wang; PMID 17474147, 15886098, 33961781, 8194526, 11956190, 12198159, 8875975, 9480911, 9642287, 19380743, 25814554, 16713569]
2. A6ID14 activates (majority of sources) or inhibits A6ID14 [HINT, SIGNOR, SPIKE, dbPTM, iPTMnet; PMID 15735735, 15886098, 21417343, 30659095, 12748290, 20841568, 12522270, 18083107, 19369195, 19534553]
3. Src (Proto-oncogene tyrosine-protein kinase Src) activates A6ID14 [DOMINO, KEGG-MEDICUS, SPIKE, dbPTM; PMID 17474147, 12748290, 20841568, 12522270, 18083107, 19534553]
4. Rin1 activates A6ID14 [DIP, HINT, HPRD, IntAct, SIGNOR, SPIKE; PMID 9144171, 15886098, 33961781, 20841568, 17145710]
5. Abl1 activates A6ID14 [HINT, HPRD, PhosphoPoint, PhosphoSite, SIGNOR, SPIKE, dbPTM, iPTMnet, phosphoELM; PMID 12569093, 15735735, 27229929, 20841568]
6. Hck (Tyrosine-protein kinase HCK) activates A6ID14 [HPRD, SPIKE; PMID 12748290, 20841568]
7. Pdgfrb (Platelet-derived growth factor receptor beta) activates A6ID14 [HPRD, PhosphoSite, SIGNOR, iPTMnet; PMID 15735735, 34144039]
8. A6J4J4 acts on A6ID14 [SPIKE; PMID 17525332]
9. Bcr (Breakpoint cluster region protein) acts on A6ID14 [HPRD, PhosphoPoint; PMID 1383690]
10. Dip2a activates A6ID14 [SIGNOR; PMID 33622779]
11. Signalling regulators without a cited paper, each activates A6ID14: Crkl [Wang]
12. A0A0G2JSI8 regulates transcription of A6ID14 [HTRIdb; PMID 20610535]
13. A0A8I6ACC9 induces transcription of A6ID14 [TRRUST; PMID 17312387]
14. A6I541 induces transcription of A6ID14 [TRRUST; PMID 17312387]
15. A6JGE1 induces transcription of A6ID14 [TRRUST; PMID 17312387]
16. Foxp3 regulates transcription of A6ID14 [HTRIdb; PMID 20554955]
17. Binding partners, no direction known: A6I5C4 [DOMINO, SPIKE; PMID 17474147]; Fyn [DOMINO, SPIKE; PMID 17474147]; Grb2 [DOMINO, HINT, Lit-BM-17, SPIKE; PMID 17474147, 8194526]; Map3k10 [SPIKE; PMID 20936779]; Nck1 [DOMINO, HINT, IntAct, Lit-BM-17, SPIKE; PMID 17474147, 33961781, 25241761]; Plcg1 [DOMINO, InnateDB, IntAct, Lit-BM-17, SPIKE; PMID 17474147]; Trip10 [DIP, HINT, HuRI; PMID 18330356]